A KEGG organism pathway
Organism: Pseudomonas rhizosphaerae (Prokaryotes > Bacteria > other Gammaproteobacteria > Pseudomonas)
Genes are placed on KEGG's reference pathway by orthology. The organism may not use every step.

Reaction sequence 1
1. L-Arginine => N2-Succinyl-L-arginine. Succinyl-CoA + L-Arginine <=> CoA + N2-Succinyl-L-arginine (R00832, EC 2.3.1.109). Catalysed by arginine N-succinyltransferase: LT40_01095, LT40_01100.
2. N2-Succinyl-L-arginine => N2-Succinyl-L-ornithine. N2-Succinyl-L-arginine + 2 H2O <=> N2-Succinyl-L-ornithine + CO2 + 2 Ammonia (R04189, EC 3.5.3.23). Catalysed by succinylarginine dihydrolase: LT40_01110.
3. N2-Succinyl-L-ornithine => N-Succinyl-L-glutamate 5-semialdehyde. N2-Succinyl-L-ornithine + 2-Oxoglutarate <=> N-Succinyl-L-glutamate 5-semialdehyde + L-Glutamate (R04217, EC 2.6.1.81). Catalysed by succinylornithine aminotransferase: argD (LT40_01090).
4. N-Succinyl-L-glutamate 5-semialdehyde => N-Succinyl-L-glutamate. N-Succinyl-L-glutamate 5-semialdehyde + NAD+ + H2O <=> N-Succinyl-L-glutamate + NADH + H+ (R05049, EC 1.2.1.71). Catalysed by succinylglutamic semialdehyde dehydrogenase: astD (LT40_01105).
5. N-Succinyl-L-glutamate => L-Glutamate. N-Succinyl-L-glutamate + H2O <=> L-Glutamate + Succinate (R00411, EC 3.5.1.96). Catalysed by succinylglutamate desuccinylase: LT40_01120.

Reaction sequence 2
1. L-Glutamate => L-Glutamyl 5-phosphate. ATP + L-Glutamate <=> ADP + L-Glutamyl 5-phosphate (R00239, EC 2.7.2.11). Catalysed by glutamate 5-kinase: LT40_19745.
2. L-Glutamyl 5-phosphate => L-Glutamate 5-semialdehyde. L-Glutamate 5-semialdehyde + Orthophosphate + NADP+ <=> L-Glutamyl 5-phosphate + NADPH + H+ (R03313, EC 1.2.1.41). Catalysed by glutamate-5-semialdehyde dehydrogenase: LT40_19100.
3. L-Glutamate 5-semialdehyde <=> (S)-1-Pyrroline-5-carboxylate. L-Glutamate 5-semialdehyde <=> (S)-1-Pyrroline-5-carboxylate + H2O (R03314). Non-enzymatic.
4. (S)-1-Pyrroline-5-carboxylate <=> L-Proline. L-Proline + NADP+ <=> (S)-1-Pyrroline-5-carboxylate + NADPH + H+ (R01251, EC 1.5.1.2). Catalysed by pyrroline-5-carboxylate reductase: LT40_14865.

Reaction sequence 3
1. L-Proline => (S)-1-Pyrroline-5-carboxylate. L-Proline + Quinone <=> (S)-1-Pyrroline-5-carboxylate + Hydroquinone (R01253, EC 1.5.5.2). Catalysed by RHH-type transcriptional regulator, proline utilization regulon repressor / proline dehydrogenase / delta 1-pyrroline-5-carboxylate dehydrogenase: putA (LT40_17925).
2. (S)-1-Pyrroline-5-carboxylate <=> L-Glutamate 5-semialdehyde. L-Glutamate 5-semialdehyde <=> (S)-1-Pyrroline-5-carboxylate + H2O (R03314). Non-enzymatic.
3. L-Glutamate 5-semialdehyde => L-Glutamate. L-Glutamate 5-semialdehyde + NADP+ + H2O <=> L-Glutamate + NADPH + H+ (R13148, EC 1.2.1.88). Catalysed by RHH-type transcriptional regulator, proline utilization regulon repressor / proline dehydrogenase / delta 1-pyrroline-5-carboxylate dehydrogenase: putA.

Reaction sequence 4 (genes listed for only part of it)
1. Putrescine => gamma-L-Glutamylputrescine. Reaction R07414. No gene is listed for this step.
2. gamma-L-Glutamylputrescine => gamma-Glutamyl-gamma-aminobutyraldehyde. gamma-L-Glutamylputrescine + H2O + Oxygen <=> gamma-Glutamyl-gamma-aminobutyraldehyde + Ammonia + Hydrogen peroxide (R07415, EC 1.4.3.-). Catalysed by gamma-glutamylputrescine oxidase: LT40_10195, LT40_10625, LT40_15470, LT40_16860.
3. gamma-Glutamyl-gamma-aminobutyraldehyde => 4-(L-gamma-Glutamylamino)butanoate. gamma-Glutamyl-gamma-aminobutyraldehyde + NAD+ + H2O <=> 4-(L-gamma-Glutamylamino)butanoate + NADH + H+ (R07417, EC 1.2.1.99). Catalysed by 4-(gamma-glutamylamino)butanal dehydrogenase: LT40_07230. Alternatively: gamma-Glutamyl-gamma-aminobutyraldehyde + NADP+ + H2O <=> 4-(L-gamma-Glutamylamino)butanoate + NADPH + H+ (R07418, EC 1.2.1.99). Catalysed by 4-(gamma-glutamylamino)butanal dehydrogenase: LT40_07230.
4. 4-(L-gamma-Glutamylamino)butanoate => 4-Aminobutanoate. Reaction R07419. No gene is listed for this step.

Reaction sequence 5 (genes listed for only part of it)
1. Putrescine => N-Acetylputrescine. Reaction R01156. No gene is listed for this step.
2. N-Acetylputrescine => N4-Acetylaminobutanal. N-Acetylputrescine + H2O + Oxygen <=> N4-Acetylaminobutanal + Ammonia + Hydrogen peroxide (R04025, EC 1.4.3.4). Catalysed by monoamine oxidase: LT40_15110.
3. N4-Acetylaminobutanal => 4-Acetamidobutanoate. N4-Acetylaminobutanal + NAD+ + H2O <=> 4-Acetamidobutanoate + NADH + H+ (R05050, EC 1.2.1.3). Catalysed by aldehyde dehydrogenase (NAD+): LT40_07115, LT40_07160, LT40_15485.
4. 4-Acetamidobutanoate => 4-Aminobutanoate. Reaction R01987. No gene is listed for this step.

Further reactions
  L-Arginine => Agmatine. L-Arginine <=> Agmatine + CO2 (R00566, EC 4.1.1.19). Catalysed by arginine decarboxylase: LT40_09025; arginine decarboxylase: LT40_13670.
  (S)-1-Pyrroline-5-carboxylate <=> L-Proline. L-Proline + NAD+ <=> (S)-1-Pyrroline-5-carboxylate + NADH + H+ (R01248, EC 1.5.1.2). Catalysed by pyrroline-5-carboxylate reductase: LT40_14865.
  L-Ornithine => Putrescine. L-Ornithine <=> Putrescine + CO2 (R00670, EC 4.1.1.17). Catalysed by ornithine decarboxylase: LT40_20085.
  4-Guanidinobutanamide => 4-Guanidinobutanoate. 4-Guanidinobutanamide + H2O <=> 4-Guanidinobutanoate + Ammonia (R03180, EC 3.5.1.4). Catalysed by amidase: LT40_01625, LT40_06585.
  4-Guanidinobutanoate <=> 4-Aminobutanoate. 4-Guanidinobutanoate + H2O <=> 4-Aminobutanoate + Urea (R01990, EC 3.5.3.7). Catalysed by guanidinobutyrase: LT40_12235.
  Octopine => L-Arginine. Octopine + H2O + Acceptor <=> L-Arginine + Pyruvate + Reduced acceptor (R12707). Catalysed by octopine oxidase subunit A: LT40_10095; octopine oxidase subunit B: LT40_10105.
  4-Guanidinobutanal => 4-Guanidinobutanoate. 4-Guanidinobutanal + NAD+ + H2O <=> 4-Guanidinobutanoate + NADH + H+ (R03177, EC 1.2.1.54). Catalysed by 4-guanidinobutyraldehyde dehydrogenase / NAD-dependent aldehyde dehydrogenase: LT40_16840.
  Agmatine => N-Carbamoylputrescine. Agmatine + H2O <=> N-Carbamoylputrescine + Ammonia (R01416, EC 3.5.3.12). Catalysed by agmatine deiminase: LT40_17570.
  4-Aminobutyraldehyde => 4-Aminobutanoate. 4-Aminobutyraldehyde + NADP+ + H2O <=> 4-Aminobutanoate + NADPH + H+ (R01986, EC 1.2.1.3). Catalysed by aldehyde dehydrogenase (NAD+): LT40_07115, LT40_07160, LT40_15485.
  4-Aminobutyraldehyde => 4-Aminobutanoate. 4-Aminobutyraldehyde + NAD+ + H2O <=> 4-Aminobutanoate + NADH + H+ (R02549, EC 1.2.1.3, 1.2.1.-). Catalysed by aldehyde dehydrogenase (NAD+): LT40_07115, LT40_07160, LT40_15485; 4-guanidinobutyraldehyde dehydrogenase / NAD-dependent aldehyde dehydrogenase: LT40_16840.
  Putrescine => 4-Aminobutyraldehyde. Putrescine + Pyruvate <=> 4-Aminobutyraldehyde + L-Alanine (R08714, EC 2.6.1.113). Catalysed by putrescine---pyruvate transaminase: LT40_17315.
  Carboxyspermidine => Spermidine. Carboxyspermidine <=> Spermidine + CO2 (R09081, EC 4.1.1.96). Catalysed by carboxynorspermidine decarboxylase: LT40_06300.
  Creatinine => N-Methylhydantoin. Creatinine + H2O <=> N-Methylhydantoin + Ammonia (R02922, EC 3.5.4.21). Catalysed by cytosine/creatinine deaminase: LT40_00270, LT40_10170.
  L-Glutamate 5-semialdehyde => L-Glutamate. L-Glutamate 5-semialdehyde + NAD+ + H2O <=> L-Glutamate + NADH + H+ (R00245, EC 1.2.1.88). Catalysed by RHH-type transcriptional regulator, proline utilization regulon repressor / proline dehydrogenase / delta 1-pyrroline-5-carboxylate dehydrogenase: putA.
  (S)-1-Pyrroline-5-carboxylate => L-Glutamate. (S)-1-Pyrroline-5-carboxylate + NAD+ + 2 H2O <=> L-Glutamate + NADH + H+ (R00707, EC 1.2.1.88). Catalysed by RHH-type transcriptional regulator, proline utilization regulon repressor / proline dehydrogenase / delta 1-pyrroline-5-carboxylate dehydrogenase: putA.
  L-1-Pyrroline-3-hydroxy-5-carboxylate => Hydroxyproline. Hydroxyproline + NAD+ <=> L-1-Pyrroline-3-hydroxy-5-carboxylate + NADH + H+ (R03291, EC 1.5.1.2). Catalysed by pyrroline-5-carboxylate reductase: LT40_14865.
  L-1-Pyrroline-3-hydroxy-5-carboxylate => Hydroxyproline. Hydroxyproline + NADP+ <=> L-1-Pyrroline-3-hydroxy-5-carboxylate + NADPH + H+ (R03293, EC 1.5.1.2). Catalysed by pyrroline-5-carboxylate reductase: LT40_14865.
  L-4-Hydroxyglutamate semialdehyde => L-erythro-4-Hydroxyglutamate. L-erythro-4-Hydroxyglutamate + NADH + H+ <=> L-4-Hydroxyglutamate semialdehyde + NAD+ + H2O (R05051, EC 1.2.1.88). Catalysed by RHH-type transcriptional regulator, proline utilization regulon repressor / proline dehydrogenase / delta 1-pyrroline-5-carboxylate dehydrogenase: putA.
  L-1-Pyrroline-3-hydroxy-5-carboxylate => L-erythro-4-Hydroxyglutamate. L-1-Pyrroline-3-hydroxy-5-carboxylate + NAD+ + 2 H2O <=> L-erythro-4-Hydroxyglutamate + NADH + H+ (R04444, EC 1.2.1.88). Catalysed by RHH-type transcriptional regulator, proline utilization regulon repressor / proline dehydrogenase / delta 1-pyrroline-5-carboxylate dehydrogenase: putA.
  L-1-Pyrroline-3-hydroxy-5-carboxylate => L-erythro-4-Hydroxyglutamate. L-1-Pyrroline-3-hydroxy-5-carboxylate + NADP+ + 2 H2O <=> L-erythro-4-Hydroxyglutamate + NADPH + H+ (R04445, EC 1.2.1.88). Catalysed by RHH-type transcriptional regulator, proline utilization regulon repressor / proline dehydrogenase / delta 1-pyrroline-5-carboxylate dehydrogenase: putA.
  Peptide => L-Proline. Peptide + H2O <=> L-Proline + Peptide (R00135, EC 3.4.11.5). Catalysed by proline iminopeptidase: LT40_14640.
  Carboxynorspermidine => Norspermidine. Carboxynorspermidine <=> Norspermidine + CO2 (R09082, EC 4.1.1.96). Catalysed by carboxynorspermidine decarboxylase: LT40_06300.
  cis-3-Hydroxy-L-proline => 1-Pyrroline-2-carboxylate. cis-3-Hydroxy-L-proline <=> 1-Pyrroline-2-carboxylate + H2O (R11625, EC 4.2.1.171). Catalysed by cis-L-3-hydroxyproline dehydratase: LT40_08305.

The pathway described above: Arginine and proline metabolism - Pseudomonas rhizosphaerae
KEGG pathway prh00330
Class: Metabolism > Amino acid metabolism

Modules complete in this genome
  Proline biosynthesis, glutamate => proline (M00015)
  Arginine succinyltransferase pathway, arginine => glutamate (M00879)
  Proline degradation, proline => glutamate (M00970)
